Protein biosynthesis > ribosome biogenesis > rRNA biosynthesis > ITS1 rRNA removal > pre-rRNA processing endonuclease (NOB1)
Cenchrus purpureus, MapMan bin assignment (PLAZA 5.0)

Identifier: 17.1.1.8.3
Parent bin: Protein biosynthesis > ribosome biogenesis > rRNA biosynthesis > ITS1 rRNA removal

Genes assigned to this bin (3):
- GWHGAORA014898
- GWHGAORA057958
- GWHGAORA057998
